# Pentose phosphate pathway - Hydrogenophaga crocea
KEGG pathway hcz00030
Organism: Hydrogenophaga crocea (Prokaryotes > Bacteria > Betaproteobacteria > Hydrogenophaga)
Projected from a reference pathway through KEGG orthologs, so not all of it need apply to this organism.
Class: Metabolism > Carbohydrate metabolism

The pentose phosphate pathway is a process of glucose turnover that produces NADPH as reducing equivalents and pentoses as essential parts of nucleotides. There are two different phases in the pathway. One is irreversible oxidative phase in which glucose-6P is converted to ribulose-5P by oxidative decarboxylation, and NADPH is generated. The other is reversible non-oxidative phase in which phosphorylated sugars are interconverted to generate xylulose-5P, ribulose-5P, and ribose-5P. Phosphoribosyl pyrophosphate (PRPP) formed from ribose-5P is an activated compound used in the biosynthesis of histidine and purine/pyrimidine nucleotides. This pathway map also shows the Entner-Doudoroff pathway where 6-P-gluconate is dehydrated and then cleaved into pyruvate and glyceraldehyde-3P.

Pentose phosphate pathway, non-oxidative phase, fructose-6P => ribose-5P (module M00007, complete in this genome):
1. D-Fructose 6-phosphate + D-Glyceraldehyde 3-phosphate <=> D-Erythrose 4-phosphate + D-Xylulose 5-phosphate (R01067, EC 2.2.1.1). Catalysed by transketolase: G9Q37_09045, G9Q37_09050, tkt (G9Q37_09080), tkt (G9Q37_16960).
2. D-Erythrose 4-phosphate + D-Fructose 6-phosphate <=> Sedoheptulose 7-phosphate + D-Glyceraldehyde 3-phosphate. Sedoheptulose 7-phosphate + D-Glyceraldehyde 3-phosphate <=> D-Erythrose 4-phosphate + D-Fructose 6-phosphate (R08575, EC 2.2.1.2). Catalysed by transaldolase: tal (G9Q37_20680).
3. Sedoheptulose 7-phosphate + D-Glyceraldehyde 3-phosphate <=> D-Ribose 5-phosphate + D-Xylulose 5-phosphate (R01641, EC 2.2.1.1). Catalysed by transketolase: G9Q37_09045, G9Q37_09050, tkt.
4. D-Xylulose 5-phosphate <=> D-Ribulose 5-phosphate. D-Ribulose 5-phosphate <=> D-Xylulose 5-phosphate (R01529, EC 5.1.3.1). Catalysed by ribulose-phosphate 3-epimerase: rpe (G9Q37_18730).
5. D-Ribulose 5-phosphate <=> D-Ribose 5-phosphate. D-Ribose 5-phosphate <=> D-Ribulose 5-phosphate (R01056, EC 5.3.1.6). Catalysed by ribose 5-phosphate isomerase A: rpiA (G9Q37_08040).

Entner-Doudoroff pathway, glucose-6P => glyceraldehyde-3P + pyruvate (module M00008, complete in this genome):
1. beta-D-Glucose 6-phosphate => D-Glucono-1,5-lactone 6-phosphate. beta-D-Glucose 6-phosphate + NADP+ <=> D-Glucono-1,5-lactone 6-phosphate + NADPH + H+ (R02736, EC 1.1.1.363, 1.1.1.49). Catalysed by glucose-6-phosphate 1-dehydrogenase: zwf (G9Q37_10260).
2. D-Glucono-1,5-lactone 6-phosphate => 6-Phospho-D-gluconate. D-Glucono-1,5-lactone 6-phosphate + H2O <=> 6-Phospho-D-gluconate (R02035, EC 3.1.1.31). Catalysed by 6-phosphogluconolactonase: pgl (G9Q37_10265).
3. 6-Phospho-D-gluconate => 2-Dehydro-3-deoxy-6-phospho-D-gluconate. 6-Phospho-D-gluconate <=> 2-Dehydro-3-deoxy-6-phospho-D-gluconate + H2O (R02036, EC 4.2.1.12). Catalysed by phosphogluconate dehydratase: G9Q37_10270.
4. 2-Dehydro-3-deoxy-6-phospho-D-gluconate <=> D-Glyceraldehyde 3-phosphate + Pyruvate (R05605, EC 4.1.2.14). Catalysed by 2-dehydro-3-deoxyphosphogluconate aldolase / (4S)-4-hydroxy-2-oxoglutarate aldolase: eda (G9Q37_10275).

Pentose phosphate pathway (Pentose phosphate cycle) (module M00004, partly present):
1. beta-D-Glucose 6-phosphate => D-Glucono-1,5-lactone 6-phosphate. Reaction R02736 (zwf), as in step 1 of module M00008. Alternatively: beta-D-Glucose 6-phosphate + NAD+ <=> D-Glucono-1,5-lactone 6-phosphate + NADH + H+ (R10907, EC 1.1.1.363). Catalysed by glucose-6-phosphate 1-dehydrogenase: zwf.
2. D-Glucono-1,5-lactone 6-phosphate => 6-Phospho-D-gluconate. Reaction R02035 (pgl), as in step 2 of module M00008.
3. 6-Phospho-D-gluconate => D-Ribulose 5-phosphate. Reaction R01528 or R10221. No gene is listed for this step.
4. D-Ribulose 5-phosphate <=> D-Xylulose 5-phosphate. Reaction R01529 (rpe), as in step 4 of module M00007.
5. From the product of step 3: D-Ribulose 5-phosphate <=> D-Ribose 5-phosphate. Reaction R01056 (rpiA), as in step 5 of module M00007.
6. D-Ribose 5-phosphate + D-Xylulose 5-phosphate <=> Sedoheptulose 7-phosphate + D-Glyceraldehyde 3-phosphate. Reaction R01641 (G9Q37_09045, G9Q37_09050, tkt), as in step 3 of module M00007.
7. Sedoheptulose 7-phosphate + D-Glyceraldehyde 3-phosphate <=> D-Erythrose 4-phosphate + D-Fructose 6-phosphate. Reaction R08575 (tal), as in step 2 of module M00007.
8. D-Erythrose 4-phosphate + D-Xylulose 5-phosphate <=> D-Fructose 6-phosphate + D-Glyceraldehyde 3-phosphate. Reaction R01067 (G9Q37_09045, G9Q37_09050, tkt), as in step 1 of module M00007.
9. D-Fructose 6-phosphate <=> alpha-D-Glucose 6-phosphate. alpha-D-Glucose 6-phosphate <=> D-Fructose 6-phosphate (R13199, EC 5.3.1.9). Catalysed by glucose-6-phosphate isomerase: pgi (G9Q37_10280).
10. alpha-D-Glucose 6-phosphate <=> beta-D-Glucose 6-phosphate (R02739, EC 5.3.1.9). Catalysed by glucose-6-phosphate isomerase: pgi.

Further reactions:
- D-Fructose 1,6-bisphosphate <=> D-Glyceraldehyde 3-phosphate. D-Fructose 1,6-bisphosphate <=> Glycerone phosphate + D-Glyceraldehyde 3-phosphate (R01068, EC 4.1.2.13). Catalysed by fructose-bisphosphate aldolase, class II: G9Q37_14430.
- D-Ribose 5-phosphate <=> 5-Phospho-alpha-D-ribose 1-diphosphate. ATP + D-Ribose 5-phosphate <=> AMP + 5-Phospho-alpha-D-ribose 1-diphosphate (R01049, EC 2.7.6.1). Catalysed by ribose-phosphate pyrophosphokinase: G9Q37_11390.
- D-Glyceraldehyde => D-Glycerate. D-Glyceraldehyde + H2O + Oxidized ferredoxin <=> D-Glycerate + H+ + Reduced ferredoxin (R08571, EC 1.2.7.5). Catalysed by aldehyde:ferredoxin oxidoreductase: G9Q37_03690.
- 2-Dehydro-3-deoxy-D-gluconate => 2-Dehydro-3-deoxy-6-phospho-D-gluconate. ATP + 2-Dehydro-3-deoxy-D-gluconate <=> ADP + 2-Dehydro-3-deoxy-6-phospho-D-gluconate (R01541, EC 2.7.1.45). Catalysed by 2-dehydro-3-deoxygluconokinase: G9Q37_01300.
- D-Fructose 1,6-bisphosphate => D-Fructose 6-phosphate. D-Fructose 1,6-bisphosphate + H2O <=> D-Fructose 6-phosphate + Orthophosphate (R00762, EC 3.1.3.11). Catalysed by fructose-1,6-bisphosphatase I: G9Q37_01560.
- alpha-D-Glucose 6-phosphate <=> beta-D-Fructose 6-phosphate (R02740, EC 5.3.1.9). Catalysed by glucose-6-phosphate isomerase: pgi.
- D-Gluconic acid => 6-Phospho-D-gluconate. ATP + D-Gluconic acid <=> ADP + 6-Phospho-D-gluconate (R01737, EC 2.7.1.12). Catalysed by gluconokinase: G9Q37_10435.
- D-Gluconic acid <=> 2-Keto-D-gluconic acid. D-Gluconic acid + NADP+ <=> 2-Keto-D-gluconic acid + NADPH + H+ (R01739, EC 1.1.1.215). Catalysed by glyoxylate/hydroxypyruvate/2-ketogluconate reductase: G9Q37_09760.
- D-Glycerate => 2-Phospho-D-glycerate. D-Glycerate + ATP <=> 2-Phospho-D-glycerate + ADP (R08572, EC 2.7.1.165). Catalysed by glycerate 2-kinase: G9Q37_01230.
- D-Glucono-1,5-lactone => D-Gluconic acid. D-Glucono-1,5-lactone + H2O <=> D-Gluconic acid (R01519, EC 3.1.1.17). Catalysed by gluconolactonase: G9Q37_04190.

Compounds on the reference map, across all species:
Pyruvate; D-Glucose; D-Fructose 6-phosphate; D-Ribose 5-phosphate; D-Glyceraldehyde 3-phosphate; 5-Phospho-alpha-D-ribose 1-diphosphate; D-Ribose; 3-Phospho-D-glycerate; D-Glucono-1,5-lactone; D-Ribulose 5-phosphate; 2-Dehydro-3-deoxy-D-gluconate; beta-D-Glucose; D-Xylulose 5-phosphate; D-Gluconic acid; D-Glycerate; D-Erythrose 4-phosphate; 6-Phospho-D-gluconate; D-Fructose 1,6-bisphosphate; D-Glyceraldehyde; alpha-D-Ribose 1-phosphate; 2-Phospho-D-glycerate; alpha-D-Glucose 6-phosphate; 2-Deoxy-D-ribose 1-phosphate; 2-Deoxy-D-ribose 5-phosphate; D-Ribose 1,5-bisphosphate; beta-D-Glucose 6-phosphate; D-Ribulose 1,5-bisphosphate; 6-Phospho-2-dehydro-D-gluconate; D-Glucono-1,5-lactone 6-phosphate; Deoxyribose; Sedoheptulose; 2-Amino-2-deoxy-D-gluconate; 2-Dehydro-3-deoxy-6-phospho-D-gluconate; Sedoheptulose 7-phosphate; D-arabino-Hex-3-ulose 6-phosphate; 2-Keto-D-gluconic acid; D-Glucosaminate-6-phosphate

Modules complete in this genome:
- PRPP biosynthesis, ribose-5P => PRPP (M00005)
- Pentose phosphate pathway, non-oxidative phase, fructose-6P => ribose-5P (M00007)
- Entner-Doudoroff pathway, glucose-6P => glyceraldehyde-3P + pyruvate (M00008)

Related pathways:
- Glycolysis / Gluconeogenesis; Pentose and glucuronate interconversions; Galactose metabolism; Purine metabolism; Pyrimidine metabolism; Histidine metabolism; Glyoxylate and dicarboxylate metabolism; Vitamin B6 metabolism
